Flavonoid biosynthesis

Organism: Phaseolus vulgaris
Source: Plant Reactome R-PVU-1119531; GO: flavonoid biosynthetic process (GO:0009813)

Inferred computationally, by protein orthology, from the curated rice pathway; names of forms and residue numbers follow that pathway's proteins.

Parent pathway: Secondary metabolism

Steps (the source gives no order):

1. Naringenin-chalcone synthase
Equation: 4-coumaroyl-CoA + coumaroyl-CoA + 3 Mal-CoA → apigenin + 3 CO2 + 4 CoA-SH
Location: cytosol
Enzyme or catalyst: LOC137813593, naringenin-chalcone synthase activity (EC 2.3.1.74)
Where:
  Mal-CoA = malonyl-CoA(5-)
  CoA-SH = coenzyme A(4-)

2. Naringenin 3-dioxygenase
Equation: naringenin + O2 + 2OG → CO2 + SUCCA + dihydrokaempferol
Location: cytosol
Enzyme or catalyst: F3H, flavanone 3-dioxygenase activity (EC 1.14.11.9)
Where:
  naringenin = (S)-naringenin
  2OG = 2-oxoglutarate(2-)
  SUCCA = succinate(2-)

3. 4-coumaroyl-CoA+coumaroyl-CoA+malonyl-CoA+NADPH->isoliquiritigenin+coenzyme A+CO2+NADP++H2O
Equation: 4-coumaroyl-CoA + coumaroyl-CoA + NADPH + 3 Mal-CoA + H+ → isoliquiritigenin + 3 CO2 + NADP+ + H2O + 4 CoA-SH
Location: cytosol
Enzyme or catalyst: LOC137813593, acyltransferase activity, transferring groups other than amino-acyl groups (EC 2.3.1)

Participating genes (2): F3H, LOC137813593